Organism: Rhizobacter koreensis. Proteins placed by automatic annotation (unreviewed entries).

Sub-pathway: 2-oxobutanoate from L-threonine
Step 1 of 1: threonine ammonia-lyase (EC 4.3.1.19). Genes: ilvA (HQN59_07590, A0A7Y6NM53)
  L-threonine = 2-oxobutanoate + NH4(+) [RHEA:22108]

Sub-pathway: L-isoleucine from 2-oxobutanoate
Step 1 of 4: acetolactate synthase (EC 2.2.1.6). Genes: ilvN (HQN59_10330, A0A7Y6NMZ6), HQN59_10325 (A0A7Y6NN23)
  2 pyruvate + H(+) = (2S)-2-acetolactate + CO2 [RHEA:25249]
Step 2 of 4: ketol-acid reductoisomerase (NADP(+)) (EC 1.1.1.86); ketol-acid reductoisomerase [NAD(P)(+)] (EC 1.1.1.383). Genes: ilvC (HQN59_10335, A0A7Y6NN48)
  (2R)-2,3-dihydroxy-3-methylbutanoate + NADP(+) = (2S)-2-acetolactate + NADPH + H(+) [RHEA:22068]
  (2R,3R)-2,3-dihydroxy-3-methylpentanoate + NADP(+) = (S)-2-ethyl-2-hydroxy-3-oxobutanoate + NADPH + H(+) [RHEA:13493]
Step 3 of 4: dihydroxy-acid dehydratase (EC 4.2.1.9). Genes: ilvD (HQN59_05005, A0A7Y6TVN6)
  (2R)-2,3-dihydroxy-3-methylbutanoate = 3-methyl-2-oxobutanoate + H2O [RHEA:24809]
  (2R,3R)-2,3-dihydroxy-3-methylpentanoate = (S)-3-methyl-2-oxopentanoate + H2O [RHEA:27694]
Step 4 of 4: branched-chain-amino-acid transaminase (EC 2.6.1.42). Genes: ilvE (HQN59_00815, A0A7Y6NJE5)
  L-valine + 2-oxoglutarate = 3-methyl-2-oxobutanoate + L-glutamate [RHEA:24813]
  L-leucine + 2-oxoglutarate = 4-methyl-2-oxopentanoate + L-glutamate [RHEA:18321]
  L-isoleucine + 2-oxoglutarate = (S)-3-methyl-2-oxopentanoate + L-glutamate [RHEA:24801]

Pathway: L-isoleucine biosynthesis (amino-acid biosynthesis) in Rhizobacter koreensis.
